N(7)-methylguanine-tRNA biosynthesis in Ancylobacter pratisalsi

Class: tRNA modification. Proteins placed by automatic annotation (unreviewed entries).

Member: tRNA (guanine(46)-N(7))-methyltransferase (EC 2.1.1.33). Genes: trmB (G3A50_09240, A0A6P1YLB1)
  guanosine(46) in tRNA + S-adenosyl-L-methionine = N(7)-methylguanosine(46) in tRNA + S-adenosyl-L-homocysteine [RHEA:42708]
